Organism: Oryza sativa ssp. indica
Source: MapMan bin assignment (PLAZA 5.0)

Genes assigned to this bin (2):
- OsR498G0713495300.01
- OsR498G0101648200.01

MapMan bin: Phytohormone action > signalling peptides > NCRP (non-cysteine-rich-peptide) category > IMA/FEP-peptide activity > IMA/FEP precursor polypeptide
Identifier: 11.10.1.11.1
Parent bin: Phytohormone action > signalling peptides > NCRP (non-cysteine-rich-peptide) category > IMA/FEP-peptide activity
